One subsystem of Path2Models BMID000000141588, a genome-scale metabolic model of Meyerozyma guilliermondii (strain ATCC 6260 / CBS 566 / DSM 6381 / JCM 1539 / NBRC 10279 / NRRL Y-324): 25 reactions and 27 genes.
The model assigns no subsystems; reactions are grouped by the KEGG pathway of their KEGG reaction, so a group may be only a fragment of its pathway. Arrows are two-way because the pipeline did not curate directions.

1. Dolichyl-diphosphate phosphohydrolase, EC 3.6.1.43
   H2O + Dolichyl diphosphate ⇌ 2 H(+) + Dolichyl phosphate + phosphate  (intracellular)
   Genes: CWH8 [PGUG_01153]

2. GDPmannose:dolichyl-phosphate O-beta-D-mannosyltransferase, EC 2.4.1.83
   H(+) + GDP-alpha-D-mannose + Dolichyl phosphate ⇌ Dolichyl phosphate D-mannose + GDP(2-)  (intracellular)
   Genes: DPM3 [PGUG_02581] or DPM2 [PGUG_02943] or DPM1 [PGUG_04429]

3. MNXR36298_i, EC 2.4.1.260
   Dolichyl phosphate + MNXM9273 ⇌ Dolichyl phosphate D-mannose + MNXM9265  (intracellular)
   Genes: ECM39 [PGUG_03898]

4. R06259_c, EC 2.4.1.259
   Dolichyl phosphate + MNXM9265 ⇌ Dolichyl phosphate D-mannose + MNXM9262  (intracellular)
   Genes: ALG9 [PGUG_05890]

5. R06258_c, EC 2.4.1.258
   Dolichyl phosphate + MNXM9262 ⇌ Dolichyl phosphate D-mannose + (alpha-D-Mannosyl)4-beta-D-mannosyl-diacetylchitobiosyldiphosphodolichol  (intracellular)
   Genes: PGUG_03506

6. R06261_c, EC 2.4.1.261
   Dolichyl phosphate D-mannose + MNXM9273 ⇌ (alpha-D-Mannosyl)8-beta-D-mannosyl-diacetylchitobiosyldiphosphodolichol + Dolichyl phosphate  (intracellular)
   Genes: ALG9 [PGUG_05890]

7. R06262_c, EC 2.4.1.267
   Dolichyl phosphate + MNXM9336 ⇌ (alpha-D-Mannosyl)8-beta-D-mannosyl-diacetylchitobiosyldiphosphodolichol + Dolichyl beta-D-glucosyl phosphate  (intracellular)
   Genes: PGUG_03534

8. UDPglucose:dolichyl-phosphate beta-D-glucosyltransferase, EC 2.4.1.117
   UDP + Dolichyl beta-D-glucosyl phosphate ⇌ UDP-D-glucose(2-) + Dolichyl phosphate  (intracellular)
   Genes: ALG5 [PGUG_02807]

9. UDP-N-acetyl-D-glucosamine:dolichyl-phosphate N-acetyl-D-glucosamine phosphotransferase, EC 2.7.8.15
   UDP-N-acetyl-alpha-D-glucosamine(2-) + Dolichyl phosphate ⇌ UMP(2-) + N-Acetyl-D-glucosaminyldiphosphodolichol  (intracellular)
   Genes: ALG7 [PGUG_03727]

10. UDP-N-acetyl-D-glucosamine:N-acetyl-D-glucosaminyl diphosphodolichol N-acetyl-D-glucosaminyltransferase, EC 2.4.1.141
   H(+) + UDP + N,N'-Diacetylchitobiosyldiphosphodolichol ⇌ UDP-N-acetyl-alpha-D-glucosamine(2-) + N-Acetyl-D-glucosaminyldiphosphodolichol  (intracellular)
   Genes: PGUG_02474

11. CTP:dolichol O-phosphotransferase, EC 2.7.1.108
   2 H(+) + CDP + Dolichyl phosphate ⇌ CTP(3-) + Dolichol  (intracellular)
   Genes: PGUG_04656

12. dolichyl-phosphate phosphohydrolase, EC 3.1.3.51
   H2O + Dolichyl phosphate ⇌ phosphate + Dolichol  (intracellular)
   Genes: PGUG_04656

13. R06264_c, EC 2.4.1.-, 2.4.1.256
   Dolichyl phosphate + MNXM9308 ⇌ Dolichyl beta-D-glucosyl phosphate + MNXM9258  (intracellular)
   Genes: DIE2 [PGUG_02372]

14. R06263_c, EC 2.4.1.265
   Dolichyl phosphate + MNXM9258 ⇌ Dolichyl beta-D-glucosyl phosphate + MNXM9336  (intracellular)
   Genes: ALG8 [PGUG_00639]

15. Dolichyl-beta-D-glucosyl-phosphate dolichylphosphohydrolase, EC 3.1.4.48
   H2O + Dolichyl beta-D-glucosyl phosphate ⇌ H(+) + D-glucopyranose + Dolichyl phosphate  (intracellular)
   Genes: ALG5 [PGUG_02807]

16. MNXR16404_i, EC 3.2.1.84
   H2O + MNXM9298 ⇌ D-glucopyranose + MNXM9295  (intracellular)
   Genes: ROT2 [PGUG_02179]

17. MNXR16405_i, EC 3.2.1.84
   H2O + MNXM9295 ⇌ D-glucopyranose + MNXM6479  (intracellular)
   Genes: ROT2 [PGUG_02179]

18. R05982_c, EC 3.2.1.113
   4 H2O + MNXM6479 ⇌ 4 D-mannopyranose + MNXM9328  (intracellular)
   Genes: MNS1 [PGUG_04716]

19. MNXR16403_i, EC 3.2.1.106
   H2O + MNXM9288 ⇌ D-glucopyranose + MNXM9298  (intracellular)
   Genes: CWH41 [PGUG_04830]

20. glycosyl transferase family 1 protein, EC 2.4.1.131
   GDP-alpha-D-mannose + MNXM9326 ⇌ GDP(2-) + (alpha-D-Mannosyl)4-beta-D-mannosyl-diacetylchitobiosyldiphosphodolichol  (intracellular)
   Genes: ALG11 [PGUG_05788]

21. GDPmannose:glycolipid 1,3-alpha-D-mannosyltransferase, EC 2.4.1.132
   GDP(2-) + alpha-D-Mannosyl-beta-D-mannosyl-diacetylchitobiosyldiphosphodolichol ⇌ beta-D-Mannosyldiacetylchitobiosyldiphosphodolichol + GDP-alpha-D-mannose  (intracellular)
   Genes: ALG2 [PGUG_05778]

22. GDPmannose:chitobiosyldiphosphodolichol beta-D-mannosyltransferase, EC 2.4.1.142
   GDP(2-) + beta-D-Mannosyldiacetylchitobiosyldiphosphodolichol ⇌ N,N'-Diacetylchitobiosyldiphosphodolichol + GDP-alpha-D-mannose  (intracellular)
   Genes: ALG1 [PGUG_04668]

23. GDP-mannose:glycolipid 1,2-alpha-D-mannosyltransferase, EC 2.4.1.131
   GDP-alpha-D-mannose + MNXM9296 ⇌ GDP(2-) + MNXM9326  (intracellular)
   Genes: ALG11 [PGUG_05788]

24. GDP-D-mannose:D-Man-alpha-(1->3)-D-Man-beta-(1->4)-D-GlcNAc-beta-(1->4)-D-GlcNAc-diphosphodolichol alpha-6-mannosyltransferase, EC 2.4.1.257
   GDP(2-) + MNXM9296 ⇌ alpha-D-Mannosyl-beta-D-mannosyl-diacetylchitobiosyldiphosphodolichol + GDP-alpha-D-mannose  (intracellular)
   Genes: ALG2 [PGUG_05778]

25. R05976_c, EC 2.4.99.18
   Dolichyl diphosphate + MNXM9288 ⇌ Protein asparagine + MNXM9308  (intracellular)
   Genes: STT3 [PGUG_03706] or PGUG_00761 or PGUG_01523 or WBP1 [PGUG_02323] or PGUG_03015 or OST1 [PGUG_03599] or PGUG_04899

Genes: DPM3, DPM2, DPM1, PGUG_03534, ECM39, ALG9, PGUG_03506, CWH8, MNS1, ROT2, CWH41, ALG11, STT3, PGUG_00761, PGUG_01523, WBP1, PGUG_03015, OST1, PGUG_04899, ALG5, ALG2, ALG1, PGUG_02474, ALG7, PGUG_04656, DIE2, ALG8

Subsystem: N-Glycan biosynthesis